Translesion synthesis by Y family DNA polymerases bypasses lesions on DNA template

Organism: Xenopus tropicalis
Source: Reactome R-XTR-110313; GO: translesion synthesis (GO:0019985)

Inferred computationally, by protein orthology, from the curated human pathway; names of forms and residue numbers follow that pathway's proteins.

Evidence (PubMed): 24716551, 10583946, 10856253

Parent pathway: DNA Damage Bypass
Contains the pathways:
- Translesion synthesis by POLI
- Translesion Synthesis by POLH
- Termination of translesion DNA synthesis
- Translesion synthesis by REV1

Participating genes (sub-pathways included) (20): mad2l2, nploc4, pclaf, polh, poli, rchy1, rev1, rev3l, rfc1, rfc2, rfc3, rfc4, rfc5, rpa3, rps27a, sprtn, uba52, ubc, ufd1, vcp